A KEGG organism pathway
Organism: Bombus impatiens (common eastern bumble bee) (Eukaryotes > Animals > Insects > Hymenoptera)
Genes are placed on KEGG's reference pathway by orthology. The organism may not use every step.

Reactions:
* cis-4-Hydroxy-D-proline => 1-Pyrroline-4-hydroxy-2-carboxylate. cis-4-Hydroxy-D-proline + Oxygen <=> 1-Pyrroline-4-hydroxy-2-carboxylate + Hydrogen peroxide (R04221, EC 1.4.3.3). Catalysed by D-amino-acid oxidase: Daao2 (105681513).
* D-Ornithine => 5-Amino-2-oxopentanoic acid. D-Ornithine + H2O + Oxygen <=> 5-Amino-2-oxopentanoic acid + Ammonia + Hydrogen peroxide (R02457, EC 1.4.3.3). Catalysed by D-amino-acid oxidase: Daao2.
* D-Arginine => 5-Guanidino-2-oxopentanoate. D-Arginine + H2O + Oxygen <=> 5-Guanidino-2-oxopentanoate + Ammonia + Hydrogen peroxide (R02923, EC 1.4.3.3). Catalysed by D-amino-acid oxidase: Daao2.
* D-Aspartate => Oxaloacetate. D-Aspartate + H2O + Oxygen <=> Oxaloacetate + Ammonia + Hydrogen peroxide (R00359, EC 1.4.3.1). Catalysed by D-aspartate oxidase: Daao1 (100748337).
* D-Glutamine => D-Glutamate. D-Glutamine + H2O <=> D-Glutamate + Ammonia (R01579, EC 3.5.1.2). Catalysed by glutaminase: GLS (100749371).
* D-Proline => 1-Pyrroline-2-carboxylate. D-Proline + Oxygen <=> 1-Pyrroline-2-carboxylate + Hydrogen peroxide (R02894, EC 1.4.3.3). Catalysed by D-amino-acid oxidase: Daao2.

This pathway is D-Amino acid metabolism - Bombus impatiens (common eastern bumble bee).
KEGG pathway bim00470
Class: Metabolism > Metabolism of other amino acids
